One subsystem of EMBL GEMs Tatumella citrea DSM 13699, a genome-scale metabolic model of Tatumella citrea DSM 13699: 9 reactions and 11 genes.
The model file names no subsystems; reactions are grouped by the subsystem or pathway that their identifiers have in BiGG, VMH, KEGG or MetaCyc, so a group may be only a fragment of its pathway.

- Glycolaldehyde + H2O + NAD+ -> Glycolate + 2 H+ + NADH in the cytosol. Glycolaldehyde dehydrogenase (EC 1.2.1.21), encoded by WP_087488361.1 or WP_087489586.1.
- 5-Formyltetrahydrofolate + H+ -> H2O + 5,10-Methenyltetrahydrofolate in the cytosol. Aminomethyltransferase (EC 2.1.2.10), encoded by WP_087487435.1.
- H2O + 5,10-Methenyltetrahydrofolate <-> 10-Formyltetrahydrofolate + H+ in the cytosol. Methenyltetrahydrofolate cyclohydrolase (EC 3.5.4.9), encoded by WP_087490380.1.
- 10-Formyltetrahydrofolate + H2O -> Formate + H+ + 5,6,7,8-Tetrahydrofolate in the cytosol. Formyltetrahydrofolate deformylase (EC 3.5.1.10), encoded by WP_038020815.1.
- Glycine + NAD+ + 5,6,7,8-Tetrahydrofolate -> CO2 + 5,10-Methylenetetrahydrofolate + NADH + Ammonium in the cytosol. Glycine Cleavage System (EC 2.1.2.10), encoded by WP_087487445.1 and WP_087487446.1 and WP_087487447.1 and WP_087489489.1.
- 5,10-Methylenetetrahydrofolate + NADP+ <-> 5,10-Methenyltetrahydrofolate + NADPH in the cytosol. Methylenetetrahydrofolate dehydrogenase (NADP) (EC 1.5.1.5), encoded by WP_087490380.1.
- H2O + 5,10-Methenyltetrahydrofolate -> 5-Formyltetrahydrofolate + H+ in the cytosol. Tetrahydrofolate aminomethyltransferase (EC 2.1.2.10), encoded by WP_087489299.1.
- 2 H+ + 5,10-Methylenetetrahydrofolate + NADH -> 5-Methyltetrahydrofolate + NAD+ in the cytosol. 5,10-methylenetetrahydrofolate reductase (NADH) (EC 1.5.1.20), encoded by WP_087490112.1.
- H+ + 5,10-Methylenetetrahydrofolate + NADH -> 5-Methyltetrahydrofolate + NAD+ in the cytosol. 5,10-methylenetetrahydrofolate reductase (NADH) (EC 1.5.1.20), encoded by WP_087490112.1.

Subsystem: Folate Metabolism